Pathway: Epithelial cell signaling in Helicobacter pylori infection - Hippea maritima
KEGG pathway hmr05120
Organism: Hippea maritima (Prokaryotes > Bacteria > Campylobacterota > Hippea)
Projected from a reference pathway through KEGG orthologs, so not all of it need apply to this organism.
Class: Human Diseases > Infectious disease: bacterial

[Genes]
  Hipma_1028: peptidase U32 [K08303; EC 3.4.-.-]
  Hipma_0664: hypothetical protein [K12109]
